Organism: Echeneis naucrates. Proteins placed by automatic annotation (unreviewed entries).

Member: N-acylneuraminate cytidylyltransferase (EC 2.7.7.43). Genes: cmasa (A0A665VRU1)
  an N-acylneuraminate + CTP = a CMP-N-acyl-beta-neuraminate + diphosphate [RHEA:11344]

Pathway: N-acetylneuraminate metabolism (amino-sugar metabolism) in Echeneis naucrates.
